# Glutathione metabolism - Dasypus novemcinctus (nine-banded armadillo)
KEGG pathway dnm00480
Organism: Dasypus novemcinctus (nine-banded armadillo) (Eukaryotes > Animals > Mammals > other Eutheria)
The steps and any description are KEGG's general ones. This genome's genes are matched to them by orthology.
Class: Metabolism > Metabolism of other amino acids

## Glutathione biosynthesis, glutamate => glutathione (module M00118, complete in this genome)
1. L-Glutamate => gamma-L-Glutamyl-L-cysteine. ATP + L-Glutamate + L-Cysteine <=> ADP + Orthophosphate + gamma-L-Glutamyl-L-cysteine (R00894, EC 6.3.2.2). Catalysed by glutamate---cysteine ligase catalytic subunit: GCLC (101442235); glutamate---cysteine ligase regulatory subunit: GCLM (101428817).
2. gamma-L-Glutamyl-L-cysteine => Glutathione. ATP + gamma-L-Glutamyl-L-cysteine + Glycine <=> ADP + Orthophosphate + Glutathione (R00497, EC 6.3.2.3). Catalysed by glutathione synthase: GSS (101437525).

## Further reactions
* gamma-L-Glutamyl-L-cysteine => L-Cysteine + 5-Oxoproline. gamma-L-Glutamyl-L-cysteine <=> 5-Oxoproline + L-Cysteine (R02743, EC 4.3.2.9). Catalysed by gamma-glutamylcyclotransferase: 101436405, GGCT (101447508).
* 5-Oxoproline => L-Glutamate. ATP + 5-Oxoproline + 2 H2O <=> ADP + Orthophosphate + L-Glutamate (R00251, EC 3.5.2.9). Catalysed by 5-oxoprolinase (ATP-hydrolysing): OPLAH (101440035).
* NADPH + Glutathione disulfide => NADP+ + Glutathione. 2 Glutathione + NADP+ <=> Glutathione disulfide + NADPH + H+ (R00115, EC 1.8.1.7). Catalysed by glutathione reductase (NADPH): GSR (101431526).
* Glutathione => Glutathione disulfide. Hydrogen peroxide + 2 Glutathione <=> Glutathione disulfide + 2 H2O (R00274, EC 1.11.1.9). Catalysed by glutathione peroxidase: GPX8 (101411075), GPX1 (101414904), GPX5 (101416117), GPX6 (101416538), GPX3 (101418559), GPX2 (101423601), GPX7 (101431234).
* Glutathione => Cys-Gly + L-Glutamate. Glutathione + H2O <=> Cys-Gly + L-Glutamate (R00494, EC 3.4.19.13). Catalysed by gamma-glutamyltranspeptidase / glutathione hydrolase: GGT7 (101435125), GGT6 (101439655); gamma-glutamyltranspeptidase / glutathione hydrolase / leukotriene-C4 hydrolase: GGT5 (101424376), GGT1 (101437760).
* Cys-Gly => Glycine + L-Cysteine. Cys-Gly + H2O <=> L-Cysteine + Glycine (R00899, EC 3.4.11.1, 3.4.11.2). Catalysed by aminopeptidase N: ANPEP (101433954); cytosol aminopeptidase: LAP3 (101422395).
* Glutathione + L-Amino acid => (5-L-Glutamyl)-L-amino acid + Cys-Gly. Glutathione + L-Amino acid <=> Cys-Gly + (5-L-Glutamyl)-L-amino acid (R01262, EC 2.3.2.2). Catalysed by gamma-glutamyltranspeptidase / glutathione hydrolase: GGT7, GGT6; gamma-glutamyltranspeptidase / glutathione hydrolase / leukotriene-C4 hydrolase: GGT5, GGT1.
* (5-L-Glutamyl)-L-amino acid <=> 5-Oxoproline + L-Amino acid (R03749, EC 4.3.2.9). Catalysed by gamma-glutamylcyclotransferase: 101436405, GGCT.
* Glutathione => Glutathione disulfide. Insulin + 2 Glutathione <=> Reduced insulin + Glutathione disulfide (R02824, EC 1.8.4.2). Catalysed by protein-disulfide reductase (glutathione): TXNDC12 (101423729).
* Glutathione => Glutathione disulfide. Lipid hydroperoxide + 2 Glutathione <=> Lipid + Glutathione disulfide + 2 H2O (R03167, EC 1.11.1.12). Catalysed by phospholipid-hydroperoxide glutathione peroxidase: GPX4 (101428069).
* RX + Glutathione => R-S-Glutathione. RX + Glutathione <=> Halide + R-S-Glutathione (R03522, EC 2.5.1.18). Catalysed by glutathione S-transferase: MGST1 (101411152), MGST2 (101420329), MGST3 (101425473), 101430257, 101430967, 101432311, GSTO1 (101433517), GSTO2 (101433952), GSTM3 (101437181), 101437898, 101438498, 101440630, 101441352, 101442377, 101443282, 101443718, 101443729, GSTT2B (101444469); prostaglandin-H2 D-isomerase / glutathione transferase: HPGDS (101418256); glutathione S-transferase kappa 1: GSTK1 (101433125); glutathione S-transferase P: 101436889, 101437314; glutathione transferase: LANCL1 (101430740).
* R-S-Glutathione => R-S-Cysteinylglycine + L-Glutamate. R-S-Glutathione + H2O <=> R-S-Cysteinylglycine + L-Glutamate (R03916, EC 2.3.2.2). Catalysed by gamma-glutamyltranspeptidase / glutathione hydrolase: GGT7, GGT6; gamma-glutamyltranspeptidase / glutathione hydrolase / leukotriene-C4 hydrolase: GGT5, GGT1.
* R-S-Cysteinylglycine => S-Substituted L-cysteine + Glycine. R-S-Cysteinylglycine + H2O <=> S-Substituted L-cysteine + Glycine (R04951, EC 3.4.11.1, 3.4.11.2). Catalysed by aminopeptidase N: ANPEP; cytosol aminopeptidase: LAP3.
* Glutathione => Glutathione disulfide. Protein dithiol + Glutathione disulfide <=> Protein disulfide + 2 Glutathione (R03915, EC 1.8.4.2). Catalysed by protein-disulfide reductase (glutathione): TXNDC12.
* Glutathione <=> Cys-Gly + 5-Oxoproline (R11861, EC 4.3.2.7). Catalysed by glutathione-specific gamma-glutamylcyclotransferase: CHAC1 (101433629), CHAC2 (101446629).
* Glutathione => Glutathione disulfide. 2 Glutathione + ROOH <=> Glutathione disulfide + H2O + ROH (R12578, EC 1.11.1.27). Catalysed by peroxiredoxin 6: PRDX6 (101415488).
* Spermidine => Spermine. S-Adenosylmethioninamine + Spermidine <=> 5'-Methylthioadenosine + Spermine (R02869, EC 2.5.1.22). Catalysed by spermine synthase: SMS (101416490), 101442206.
* Tryparedoxin => Tryparedoxin disulfide. 2'-Deoxyribonucleoside diphosphate + Tryparedoxin disulfide + H2O <=> Ribonucleoside diphosphate + Tryparedoxin (R08363, EC 1.17.4.1). Catalysed by ribonucleoside-diphosphate reductase subunit M1: 101419077, RRM1 (101424915); ribonucleoside-diphosphate reductase subunit M2: RRM2B (101418444), 101440622, RRM2 (101440749).
* Trypanothione => Trypanothione disulfide. 2'-Deoxyribonucleoside diphosphate + Trypanothione disulfide + H2O <=> Ribonucleoside diphosphate + Trypanothione (R08364, EC 1.17.4.1). Catalysed by ribonucleoside-diphosphate reductase subunit M1: 101419077, RRM1; ribonucleoside-diphosphate reductase subunit M2: RRM2B, 101440622, RRM2.
* NADP+ => NADPH. Isocitrate + NADP+ <=> 2-Oxoglutarate + CO2 + NADPH + H+ (R00267, EC 1.1.1.42). Catalysed by isocitrate dehydrogenase: IDH2 (101430601), IDH1 (101442161).
* NADP+ => NADPH. 6-Phospho-D-gluconate + NADP+ <=> D-Ribulose 5-phosphate + CO2 + NADPH + H+ (R01528, EC 1.1.1.44). Catalysed by 6-phosphogluconate dehydrogenase: PGD (101431494).
* NADP+ => NADPH. beta-D-Glucose 6-phosphate + NADP+ <=> D-Glucono-1,5-lactone 6-phosphate + NADPH + H+ (R02736, EC 1.1.1.363, 1.1.1.49). Catalysed by glucose-6-phosphate 1-dehydrogenase: G6PD (101438764).
* L-Ornithine => Putrescine. L-Ornithine <=> Putrescine + CO2 (R00670, EC 4.1.1.17). Catalysed by ornithine decarboxylase: 101414428, 101434389, ODC1 (101434437).
* Putrescine => Spermidine. S-Adenosylmethioninamine + Putrescine <=> 5'-Methylthioadenosine + Spermidine (R01920, EC 2.5.1.16). Catalysed by spermidine synthase: SRM (101435511).
* Cadaverine => Aminopropylcadaverine. S-Adenosylmethioninamine + Cadaverine <=> 5'-Methylthioadenosine + Aminopropylcadaverine (R08359, EC 2.5.1.16). Catalysed by spermidine synthase: SRM.

## Modules complete in this genome
* Glutathione biosynthesis, glutamate => glutathione (M00118)
